# RNA processing > RNA modification > tRNA methylation > TRM6-TRM61 tRNA adenosine-methyltransferase complex > component TRM61

Organism: Anthoceros agrestis
Source: MapMan bin assignment (PLAZA 5.0)

Genes assigned to this bin (1):
- AagrBONN_evm.TU.Sc2ySwM_344.690

Identifier: 16.5.7.1.1
Parent bin: RNA processing > RNA modification > tRNA methylation > TRM6-TRM61 tRNA adenosine-methyltransferase complex
